Organism: Lonicera japonica
Source: MapMan bin assignment (PLAZA 5.0)

Genes assigned to this bin (1):
- Lj6C823G8

MapMan bin: Amino acid metabolism > degradation > arginine > urease
Identifier: 4.2.1.2
Parent bin: Amino acid metabolism > degradation > arginine
